S-adenosylmethioninamine biosynthesis in [Clostridium] ultunense Esp

Class: Amine and polyamine biosynthesis. Proteins placed by automatic annotation (unreviewed entries).

Sub-pathway: S-adenosylmethioninamine from S-adenosyl-L-methionine
Step 1 of 1: adenosylmethionine decarboxylase (EC 4.1.1.50). Genes: speD (CUESP1_1464, A0A1M4PMY6)
  S-adenosyl-L-methionine + H(+) = S-adenosyl 3-(methylsulfanyl)propylamine + CO2 [RHEA:15981]
